Glycosphingolipid biosynthesis - globo series in Mycosphaerella graminicola (strain CBS 115943 / IPO323)
Subsystem of Path2Models BMID000000142190, a genome-scale metabolic model of Mycosphaerella graminicola (strain CBS 115943 / IPO323). It holds 2 reactions and 2 genes.
The model assigns no subsystems; reactions are grouped by the KEGG pathway of their KEGG reaction, so a group may be only a fragment of its pathway. Arrows are two-way because the pipeline did not curate directions.

1. Trihexosylceramide N-acetylhexosaminohydrolase (MNXR15589_i), EC 3.2.1.52
   H2O + N-acetyl-beta-D-galactosaminyl-(1->3)-alpha-D-galactosyl-(1->4)-beta-D-galactosyl-(1->4)-beta-D-glucosyl-(1<->1)-ceramide <=> N-acetyl-D-galactosamine + alpha-D-galactosyl-(1->4)-beta-D-galactosyl-(1->4)-D-glucosyl-(1<->1)-ceramide  (intracellular)
   Genes: NAG1

2. Trihexosylceramide galactohydrolase (MNXR35875_i), EC 3.2.1.22, 3.2.1.47
   lactosyl-N-acylsphingosine + D-galactopyranose <=> H2O + alpha-D-galactosyl-(1->4)-beta-D-galactosyl-(1->4)-D-glucosyl-(1<->1)-ceramide  (intracellular)
   Genes: GHY